# mRNA surveillance pathway - Tympanuchus pallidicinctus (lesser prairie-chicken)
KEGG pathway tpai03015
Organism: Tympanuchus pallidicinctus (lesser prairie-chicken) (Eukaryotes > Animals > Birds > Galliformes)
Projected from a reference pathway through KEGG orthologs, so not all of it need apply to this organism.
Class: Genetic Information Processing > Translation

The mRNA surveillance pathway is a quality control mechanism that detects and degrades abnormal mRNAs. These pathways include nonsense-mediated mRNA decay (NMD), nonstop mRNA decay (NSD), and no-go decay (NGD). NMD is a mechanism that eliminates mRNAs containing premature translation-termination codons (PTCs). In vertebrates, PTCs trigger efficient NMD when located upstream of an exon junction complex (EJC). Upf3, together with Upf1 and Upf2, may signal the presence of the PTC to the 5'end of the transcript, resulting in decapping and rapid exonucleolytic digestion of the mRNA. In the NSD pathway, which targets mRNAs lacking termination codons, the ribosome is believed to translate through the 3' untranslated region and stall at the end of the poly(A) tail. NSD involves an eRF3-like protein, Ski7p, which is hypothesized to bind the empty A site of the ribosome and recruit the exosome to degrade the mRNA from the 3' end. NGD targets mRNAs with stalls in translation elongation for endonucleolytic cleavage in a process involving the Dom34 and Hbs1 proteins.

## Interactions and regulation (reference wiring, genes placed by orthology)
NCBP1 binds 128076042 [NCBP2] and UPF1.
NUDT21 binds CPSF6/CPSF7.
CLP1 binds PCF11.
The complex of FIP1L1/128075765 [FIP1L1] + CPSF3 + CPSF2 + CPSF4 binds the complex of WDR82 + PPP1CB/PPP1CC/PPP1CA + SSU72.
MSI2/MSI1/DAZAP1 binds PABPC1L/PABPC4/PABPC1.
ETF1 binds the complex of UPF1 + UPF2 + UPF3A/UPF3B.
The complex of UPF1 + UPF2 + UPF3A/UPF3B binds GSPT1.
GSPT1 binds PABPC1L/PABPC4/PABPC1.
SMG1 binds PPP2CA group (PPP2CA, PPP2R2D, PPP2R2C, PPP2R2B, PPP2R2A, PPP2R3B, PPP2R3A, PPP2R3C, PPP2R5A, PPP2R5C, PPP2R5E, PPP2R5D) and SMG7.
SMG1 activates UPF1 by phosphorylation and binding.
SMG7 binds 128077415 [SMG5] and UPF1.
128077415 [SMG5] binds UPF1.
PPP2CA group binds 128077415 [SMG5] and SMG6.
SMG6 binds UPF1.
HBS1L binds PELO.

## Genes
NCBP1 (128089741): nuclear cap-binding protein subunit 1 [K12882]
128076042: nuclear cap-binding protein subunit 2 [K12883]
UPF3A (128071741): regulator of nonsense transcripts 3A isoform X1 [K14328]
UPF3B (128075827): regulator of nonsense transcripts 3B [K14328]
MAGOH (128072224): protein mago nashi homolog [K12877]
CASC3 (128089022): protein CASC3 isoform X1 [K14323]
EIF4A3 (128077283): eukaryotic initiation factor 4A-III [K13025; EC 5.6.2.7]
SAP18 (128074876): histone deacetylase complex subunit SAP18 [K14324]
PNN (128086263): pinin [K13114]
RNPS1 (128079063): RNA-binding protein with serine-rich domain 1 isoform X1 [K14325]
ALYREF (128082913): THO complex subunit 4 [K12881]
128084988: ATP-dependent RNA helicase DDX19B isoform X1 [K18655; EC 5.6.2.7]
GLE1 (128073336): mRNA export factor GLE1 [K18723]
NXT2 (128075844): NTF2-related export protein 2 isoform X1 [K14285]
PYM1 (128074170): partner of Y14 and mago [K14294]
SRRM1 (128088242): serine/arginine repetitive matrix protein 1 isoform X1 [K13171]
RNGTT (128078294): mRNA-capping enzyme isoform X1 [K13917; EC 2.7.7.50, 3.6.1.74]
RNMT (128091129): mRNA cap guanine-N7 methyltransferase [K00565; EC 2.1.1.56]
TARDBP (128084869): TAR DNA-binding protein 43 [K23600]
PABPN1L (128082270): embryonic polyadenylate-binding protein 2 isoform X1 [K14396]
NUDT21 (128081751): cleavage and polyadenylation specificity factor subunit 5 [K14397]
CPSF6 (128073772): cleavage and polyadenylation specificity factor subunit 6 isoform X1 [K14398]
CPSF7 (128087101): cleavage and polyadenylation specificity factor subunit 7 isoform X1 [K14398]
PAPOLG (128082702): poly(A) polymerase gamma isoform X1 [K14376; EC 2.7.7.19]
PAPOLA (128085650): poly(A) polymerase alpha isoform X1 [K14376; EC 2.7.7.19]
CLP1 (128085492): polyribonucleotide 5'-hydroxyl-kinase Clp1 [K14399; EC 2.7.1.78]
PCF11 (128073958): pre-mRNA cleavage complex 2 protein Pcf11 isoform X1 [K14400]
CPSF2 (128085984): cleavage and polyadenylation specificity factor subunit 2 [K14402]
CPSF3 (128088199): cleavage and polyadenylation specificity factor subunit 3 isoform X1 [K14403; EC 3.1.27.-]
CPSF4 (128078844): cleavage and polyadenylation specificity factor subunit 4 isoform X1 [K14404]
128075765: pre-mRNA 3'-end-processing factor FIP1-like isoform X1 [K14405]
FIP1L1 (128080546): pre-mRNA 3'-end-processing factor FIP1 isoform X1 [K14405]
WDR82 (128078298): WD repeat-containing protein 82 [K14962]
PPP1CB (128076356): serine/threonine-protein phosphatase PP1-beta catalytic subunit isoform X1 [K06269; EC 3.1.3.16]
PPP1CC (128084646): serine/threonine-protein phosphatase PP1-gamma catalytic subunit [K06269; EC 3.1.3.16]
PPP1CA (128086790): serine/threonine-protein phosphatase PP1-alpha catalytic subunit [K06269; EC 3.1.3.16]
SSU72 (128084871): RNA polymerase II subunit [K15544; EC 3.1.3.16]
CSTF1 (128080782): cleavage stimulation factor subunit 1 [K14406]
CSTF2 (128075774): cleavage stimulation factor subunit 2 isoform X1 [K14407]
CSTF3 (128086744): cleavage stimulation factor subunit 3 [K14408]
MSI2 (128083654): RNA-binding protein Musashi homolog 2 isoform X1 [K14411]
MSI1 (128084076): RNA-binding protein Musashi homolog 1 isoform X1 [K14411]
DAZAP1 (128088934): DAZ-associated protein 1 isoform X1 [K14411]
PABPC1L (128081073): polyadenylate-binding protein 1-like isoform X1 [K13126]
PABPC4 (128088332): polyadenylate-binding protein 4 isoform X1 [K13126]
PABPC1 (128091519): polyadenylate-binding protein 1 [K13126]
ETF1 (128081558): eukaryotic peptide chain release factor subunit 1 [K03265]
GSPT1 (128078876): eukaryotic peptide chain release factor GTP-binding subunit ERF3A [K03267]
UPF1 (128088866): regulator of nonsense transcripts 1 isoform X1 [K14326; EC 5.6.2.5, 5.6.2.3]
UPF2 (128079723): regulator of nonsense transcripts 2 isoform X1 [K14327]
SMG1 (128078923): serine/threonine-protein kinase SMG1 [K08873; EC 2.7.11.1]
SMG7 (128072151): nonsense-mediated mRNA decay factor SMG7 isoform X1 [K14409]
128077415: LOW QUALITY PROTEIN: nonsense-mediated mRNA decay factor SMG5-like [K11125]
SMG6 (128083680): telomerase-binding protein EST1A isoform X1 [K11124; EC 3.1.-.-]
PPP2CA (128083845): serine/threonine-protein phosphatase 2A catalytic subunit alpha isoform [K04382; EC 3.1.3.16]
PPP2R2D (128077592): serine/threonine-protein phosphatase 2A 55 kDa regulatory subunit [K04354]
PPP2R2C (128080032): protein phosphatase 2, regulatory subunit B, gamma isoform X1 [K04354]
PPP2R2B (128083811): serine/threonine-protein phosphatase 2A 55 kDa regulatory subunit [K04354]
PPP2R2A (128090015): serine/threonine-protein phosphatase 2A 55 kDa regulatory subunit [K04354]
PPP2R3B (128071779): serine/threonine-protein phosphatase 2A regulatory subunit B'' subunit beta isoform X1 [K11583]
PPP2R3A (128082764): serine/threonine-protein phosphatase 2A regulatory subunit B'' subunit alpha isoform X1 [K11583]
PPP2R3C (128087358): serine/threonine-protein phosphatase 2A regulatory subunit B'' subunit gamma isoform X1 [K11583]
PPP2R5A (128071548): serine/threonine-protein phosphatase 2A 56 kDa regulatory subunit alpha isoform [K11584]
PPP2R5C (128085519): serine/threonine-protein phosphatase 2A 56 kDa regulatory subunit gamma isoform isoform X1 [K11584]
PPP2R5E (128087342): serine/threonine-protein phosphatase 2A 56 kDa regulatory subunit epsilon isoform isoform X1 [K11584]
PPP2R5D (128089674): serine/threonine-protein phosphatase 2A 56 kDa regulatory subunit delta isoform isoform X1 [K11584]
HBS1L (128079461): HBS1-like protein isoform X1 [K14416]
PELO (128074414): protein pelota homolog [K06965]
